A KEGG organism pathway
Organism: Rhodoferax sediminis CHu59-6-5 (Prokaryotes > Bacteria > Betaproteobacteria > Rhodoferax)
The steps and any description are KEGG's general ones. This genome's genes are matched to them by orthology.

[Reaction sequence 1]
1) Palmitoyl-CoA => trans-Hexadec-2-enoyl-CoA. Palmitoyl-CoA + FAD <=> trans-Hexadec-2-enoyl-CoA + FADH2 (R01279, EC 1.3.8.7, 1.3.8.8). Catalysed by acyl-CoA dehydrogenase: EUB48_02165, EUB48_08785, EUB48_11060, EUB48_13230, EUB48_14380, EUB48_15240, EUB48_15355, EUB48_15875; long-chain-acyl-CoA dehydrogenase: EUB48_11260.
2) trans-Hexadec-2-enoyl-CoA <=> (S)-3-Hydroxyhexadecanoyl-CoA. (S)-3-Hydroxyhexadecanoyl-CoA <=> trans-Hexadec-2-enoyl-CoA + H2O (R04738, EC 4.2.1.17). Catalysed by enoyl-CoA hydratase: EUB48_18165; 3-hydroxyacyl-CoA dehydrogenase / enoyl-CoA hydratase / 3-hydroxybutyryl-CoA epimerase: EUB48_11275.
3) (S)-3-Hydroxyhexadecanoyl-CoA <=> 3-Oxopalmitoyl-CoA. (S)-3-Hydroxyhexadecanoyl-CoA + NAD+ <=> 3-Oxopalmitoyl-CoA + NADH + H+ (R04737, EC 1.1.1.35). Catalysed by 3-hydroxyacyl-CoA dehydrogenase / enoyl-CoA hydratase / 3-hydroxybutyryl-CoA epimerase: EUB48_11275; 3-hydroxyacyl-CoA dehydrogenase: EUB48_10480, EUB48_18745.
4) 3-Oxopalmitoyl-CoA <=> Tetradecanoyl-CoA + Acetyl-CoA. Tetradecanoyl-CoA + Acetyl-CoA <=> CoA + 3-Oxopalmitoyl-CoA (R03991, EC 2.3.1.16). Catalysed by acetyl-CoA acyltransferase: EUB48_10475, EUB48_18740.
5) Tetradecanoyl-CoA => trans-Tetradec-2-enoyl-CoA. Tetradecanoyl-CoA + FAD <=> trans-Tetradec-2-enoyl-CoA + FADH2 (R03990, EC 1.3.8.7, 1.3.8.8). Catalysed by acyl-CoA dehydrogenase: EUB48_02165, EUB48_08785, EUB48_11060, EUB48_13230, EUB48_14380, EUB48_15240, EUB48_15355, EUB48_15875; long-chain-acyl-CoA dehydrogenase: EUB48_11260.
6) trans-Tetradec-2-enoyl-CoA <=> (S)-3-Hydroxytetradecanoyl-CoA. (S)-3-Hydroxytetradecanoyl-CoA <=> trans-Tetradec-2-enoyl-CoA + H2O (R04740, EC 4.2.1.17). Catalysed by enoyl-CoA hydratase: EUB48_18165; 3-hydroxyacyl-CoA dehydrogenase / enoyl-CoA hydratase / 3-hydroxybutyryl-CoA epimerase: EUB48_11275.
7) (S)-3-Hydroxytetradecanoyl-CoA <=> 3-Oxotetradecanoyl-CoA. (S)-3-Hydroxytetradecanoyl-CoA + NAD+ <=> 3-Oxotetradecanoyl-CoA + NADH (R04739, EC 1.1.1.35). Catalysed by 3-hydroxyacyl-CoA dehydrogenase / enoyl-CoA hydratase / 3-hydroxybutyryl-CoA epimerase: EUB48_11275; 3-hydroxyacyl-CoA dehydrogenase: EUB48_10480, EUB48_18745.
8) 3-Oxotetradecanoyl-CoA <=> Lauroyl-CoA + Acetyl-CoA. Lauroyl-CoA + Acetyl-CoA <=> CoA + 3-Oxotetradecanoyl-CoA (R03858, EC 2.3.1.16). Catalysed by acetyl-CoA acyltransferase: EUB48_10475, EUB48_18740.
9) Lauroyl-CoA => 2-trans-Dodecenoyl-CoA. Lauroyl-CoA + FAD <=> 2-trans-Dodecenoyl-CoA + FADH2 (R03857, EC 1.3.8.7, 1.3.8.8). Catalysed by acyl-CoA dehydrogenase: EUB48_02165, EUB48_08785, EUB48_11060, EUB48_13230, EUB48_14380, EUB48_15240, EUB48_15355, EUB48_15875; long-chain-acyl-CoA dehydrogenase: EUB48_11260.
10) 2-trans-Dodecenoyl-CoA <=> (S)-3-Hydroxydodecanoyl-CoA. (S)-3-Hydroxydodecanoyl-CoA <=> 2-trans-Dodecenoyl-CoA + H2O (R04170, EC 4.2.1.17). Catalysed by enoyl-CoA hydratase: EUB48_18165; 3-hydroxyacyl-CoA dehydrogenase / enoyl-CoA hydratase / 3-hydroxybutyryl-CoA epimerase: EUB48_11275.
11) (S)-3-Hydroxydodecanoyl-CoA <=> 3-Oxododecanoyl-CoA. (S)-3-Hydroxydodecanoyl-CoA + NAD+ <=> 3-Oxododecanoyl-CoA + NADH + H+ (R04741, EC 1.1.1.35). Catalysed by 3-hydroxyacyl-CoA dehydrogenase / enoyl-CoA hydratase / 3-hydroxybutyryl-CoA epimerase: EUB48_11275; 3-hydroxyacyl-CoA dehydrogenase: EUB48_10480, EUB48_18745.
12) 3-Oxododecanoyl-CoA <=> Decanoyl-CoA + Acetyl-CoA. Decanoyl-CoA + Acetyl-CoA <=> CoA + 3-Oxododecanoyl-CoA (R04742, EC 2.3.1.16). Catalysed by acetyl-CoA acyltransferase: EUB48_10475, EUB48_18740.
13) Decanoyl-CoA => trans-Dec-2-enoyl-CoA. Decanoyl-CoA + FAD <=> trans-Dec-2-enoyl-CoA + FADH2 (R04754, EC 1.3.8.7, 1.3.8.8). Catalysed by acyl-CoA dehydrogenase: EUB48_02165, EUB48_08785, EUB48_11060, EUB48_13230, EUB48_14380, EUB48_15240, EUB48_15355, EUB48_15875; long-chain-acyl-CoA dehydrogenase: EUB48_11260.
14) trans-Dec-2-enoyl-CoA <=> (S)-Hydroxydecanoyl-CoA. (S)-Hydroxydecanoyl-CoA <=> trans-Dec-2-enoyl-CoA + H2O (R04744, EC 4.2.1.17). Catalysed by enoyl-CoA hydratase: EUB48_18165; 3-hydroxyacyl-CoA dehydrogenase / enoyl-CoA hydratase / 3-hydroxybutyryl-CoA epimerase: EUB48_11275.
15) (S)-Hydroxydecanoyl-CoA <=> 3-Oxodecanoyl-CoA. (S)-Hydroxydecanoyl-CoA + NAD+ <=> 3-Oxodecanoyl-CoA + NADH + H+ (R04743, EC 1.1.1.35). Catalysed by 3-hydroxyacyl-CoA dehydrogenase: EUB48_10480, EUB48_18745.
16) 3-Oxodecanoyl-CoA <=> Octanoyl-CoA + Acetyl-CoA. Octanoyl-CoA + Acetyl-CoA <=> CoA + 3-Oxodecanoyl-CoA (R03778, EC 2.3.1.16). Catalysed by acetyl-CoA acyltransferase: EUB48_10475, EUB48_18740.
17) Octanoyl-CoA => trans-Oct-2-enoyl-CoA. Octanoyl-CoA + FAD <=> trans-Oct-2-enoyl-CoA + FADH2 (R03777, EC 1.3.8.7, 1.3.8.8). Catalysed by acyl-CoA dehydrogenase: EUB48_02165, EUB48_08785, EUB48_11060, EUB48_13230, EUB48_14380, EUB48_15240, EUB48_15355, EUB48_15875; long-chain-acyl-CoA dehydrogenase: EUB48_11260.
18) trans-Oct-2-enoyl-CoA <=> (S)-3-Hydroxyoctanoyl-CoA. (S)-3-Hydroxyoctanoyl-CoA <=> trans-Oct-2-enoyl-CoA + H2O (R04746, EC 4.2.1.17). Catalysed by enoyl-CoA hydratase: EUB48_18165; 3-hydroxyacyl-CoA dehydrogenase / enoyl-CoA hydratase / 3-hydroxybutyryl-CoA epimerase: EUB48_11275.
19) (S)-3-Hydroxyoctanoyl-CoA <=> 3-Oxooctanoyl-CoA. (S)-3-Hydroxyoctanoyl-CoA + NAD+ <=> 3-Oxooctanoyl-CoA + NADH + H+ (R04745, EC 1.1.1.35). Catalysed by 3-hydroxyacyl-CoA dehydrogenase / enoyl-CoA hydratase / 3-hydroxybutyryl-CoA epimerase: EUB48_11275; 3-hydroxyacyl-CoA dehydrogenase: EUB48_10480, EUB48_18745.
20) 3-Oxooctanoyl-CoA <=> Hexanoyl-CoA + Acetyl-CoA. Hexanoyl-CoA + Acetyl-CoA <=> CoA + 3-Oxooctanoyl-CoA (R04747, EC 2.3.1.16). Catalysed by acetyl-CoA acyltransferase: EUB48_10475, EUB48_18740.
21) Hexanoyl-CoA => trans-Hex-2-enoyl-CoA. Hexanoyl-CoA + FAD <=> trans-Hex-2-enoyl-CoA + FADH2 (R04751, EC 1.3.8.1, 1.3.8.7, 1.3.8.8). Catalysed by butyryl-CoA dehydrogenase: EUB48_02025; acyl-CoA dehydrogenase: EUB48_02165, EUB48_08785, EUB48_11060, EUB48_13230, EUB48_14380, EUB48_15240, EUB48_15355, EUB48_15875; long-chain-acyl-CoA dehydrogenase: EUB48_11260.
22) trans-Hex-2-enoyl-CoA <=> (S)-Hydroxyhexanoyl-CoA. (S)-Hydroxyhexanoyl-CoA <=> trans-Hex-2-enoyl-CoA + H2O (R04749, EC 4.2.1.17). Catalysed by enoyl-CoA hydratase: EUB48_18165; 3-hydroxyacyl-CoA dehydrogenase / enoyl-CoA hydratase / 3-hydroxybutyryl-CoA epimerase: EUB48_11275.
23) (S)-Hydroxyhexanoyl-CoA <=> 3-Oxohexanoyl-CoA. (S)-Hydroxyhexanoyl-CoA + NAD+ <=> 3-Oxohexanoyl-CoA + NADH + H+ (R04748, EC 1.1.1.35). Catalysed by 3-hydroxyacyl-CoA dehydrogenase / enoyl-CoA hydratase / 3-hydroxybutyryl-CoA epimerase: EUB48_11275; 3-hydroxyacyl-CoA dehydrogenase: EUB48_10480, EUB48_18745.
24) 3-Oxohexanoyl-CoA <=> Butanoyl-CoA + Acetyl-CoA. Acetyl-CoA + Butanoyl-CoA <=> CoA + 3-Oxohexanoyl-CoA (R01177, EC 2.3.1.16, 2.3.1.9). Catalysed by acetyl-CoA C-acetyltransferase: EUB48_02015, EUB48_06915, EUB48_11270, EUB48_11935, EUB48_10475; acetyl-CoA acyltransferase: EUB48_10475, EUB48_18740.
25) Butanoyl-CoA => Crotonoyl-CoA. Butanoyl-CoA + FAD <=> FADH2 + Crotonoyl-CoA (R01175, EC 1.3.8.1, 1.3.8.7). Catalysed by butyryl-CoA dehydrogenase: EUB48_02025; acyl-CoA dehydrogenase: EUB48_02165, EUB48_08785, EUB48_11060, EUB48_13230, EUB48_14380, EUB48_15240, EUB48_15355, EUB48_15875.
26) Crotonoyl-CoA <=> (S)-3-Hydroxybutanoyl-CoA. (S)-3-Hydroxybutanoyl-CoA <=> Crotonoyl-CoA + H2O (R03026, EC 4.2.1.17). Catalysed by enoyl-CoA hydratase: EUB48_18165; 3-hydroxyacyl-CoA dehydrogenase / enoyl-CoA hydratase / 3-hydroxybutyryl-CoA epimerase: EUB48_11275.
27) (S)-3-Hydroxybutanoyl-CoA <=> Acetoacetyl-CoA. (S)-3-Hydroxybutanoyl-CoA + NAD+ <=> Acetoacetyl-CoA + NADH + H+ (R01975, EC 1.1.1.35). Catalysed by 3-hydroxyacyl-CoA dehydrogenase / enoyl-CoA hydratase / 3-hydroxybutyryl-CoA epimerase: EUB48_11275; 3-hydroxyacyl-CoA dehydrogenase: EUB48_10480, EUB48_18745.
28) Acetoacetyl-CoA <=> Acetyl-CoA. 2 Acetyl-CoA <=> CoA + Acetoacetyl-CoA (R00238, EC 2.3.1.16, 2.3.1.9). Catalysed by acetyl-CoA C-acetyltransferase: EUB48_02015, EUB48_06915, EUB48_11270, EUB48_11935, EUB48_10475; acetyl-CoA acyltransferase: EUB48_10475, EUB48_18740.

[Further reactions]
- Hexadecanoic acid <=> Palmitoyl-CoA. ATP + Hexadecanoic acid + CoA <=> AMP + Palmitoyl-CoA + Diphosphate (R01280, EC 6.2.1.3). Catalysed by long-chain-fatty-acid---CoA ligase: EUB48_00980, EUB48_01875, EUB48_14375, EUB48_18615, EUB48_19275.
- (S)-3-Hydroxybutanoyl-CoA <=> (R)-3-Hydroxybutanoyl-CoA (R03276, EC 5.1.2.3). Catalysed by 3-hydroxyacyl-CoA dehydrogenase / enoyl-CoA hydratase / 3-hydroxybutyryl-CoA epimerase: EUB48_11275.
- Glutaryl-CoA => Crotonoyl-CoA. Glutaryl-CoA + FAD <=> FADH2 + Crotonoyl-CoA + CO2 (R02487, EC 1.3.8.6). Catalysed by glutaryl-CoA dehydrogenase: EUB48_14800.
- Primary alcohol <=> Aldehyde. Primary alcohol + NAD+ <=> Aldehyde + NADH + H+ (R00623, EC 1.1.1.1). Catalysed by S-(hydroxymethyl)glutathione dehydrogenase / alcohol dehydrogenase: EUB48_13135; alcohol dehydrogenase, propanol-preferring: EUB48_08595.
- Aldehyde <=> Fatty acid. Aldehyde + NAD+ + H2O <=> Fatty acid + NADH + H+ (R00631, EC 1.2.1.3). Catalysed by aldehyde dehydrogenase (NAD+): EUB48_09645, EUB48_15895.
- Oxidized rubredoxin => Reduced rubredoxin. 2 Reduced rubredoxin + NAD+ + H+ <=> 2 Oxidized rubredoxin + NADH (R02000, EC 1.18.1.1). Catalysed by rubredoxin---NAD+ reductase: EUB48_00230.

This pathway is Fatty acid degradation - Rhodoferax sediminis CHu59-6-5.
KEGG pathway rhf00071
Class: Metabolism > Lipid metabolism

[Modules complete in this genome]
- beta-Oxidation, acyl-CoA synthesis (M00086)
- beta-Oxidation (M00087)
